One subsystem of EMBL GEMs Treponema putidum OMZ 758, a genome-scale metabolic model of Treponema putidum OMZ 758: 5 reactions and 4 genes.
The model file names no subsystems; reactions are grouped by the subsystem or pathway that their identifiers have in BiGG, VMH, KEGG or MetaCyc, so a group may be only a fragment of its pathway.

1. Histidase r, EC 4.3.1.3
   L-Histidine => Ammonium + Urocanate  (cytosol)
   Genes: WP_044977790.1

2. Urocanase, EC 4.2.1.49
   H2O + Urocanate => 4-Imidazolone-5-propanoate  (cytosol)
   Genes: WP_044978721.1

3. Imidazolonepropionase, EC 3.5.2.7
   H2O + 4-Imidazolone-5-propanoate => H+ + N-Formimidoyl-L-glutamate  (cytosol)
   Genes: WP_044978063.1

4. N-Formyl-L-glutamate amidohydrolase, EC 3.5.1.68
   H2O + N-Formyl-L-glutamate => Formate + L-Glutamate + 2 H+  (cytosol)

5. Phosphoribosylpyrophosphate synthetase, EC 2.7.6.1
   ATP + Alpha-D-Ribose 5-phosphate <=> AMP + H+ + 5-Phospho-alpha-D-ribose 1-diphosphate  (cytosol)
   Genes: WP_044978151.1

Genes: WP_044977790.1, WP_044978063.1, WP_044978151.1, WP_044978721.1

Subsystem: Histidine metabolism